Pathway: Glycolysis / Gluconeogenesis - Dyadobacter pollutisoli
KEGG pathway dpf00010
Organism: Dyadobacter pollutisoli (Prokaryotes > Bacteria > Bacteroidota > Dyadobacter)
Derived from the reference map by orthology, which does not show that the pathway is active here.
Class: Metabolism > Carbohydrate metabolism

Glycolysis is the process of converting glucose into pyruvate and generating small amounts of ATP (energy) and NADH (reducing power). It is a central pathway that produces important precursor metabolites: six-carbon compounds of glucose-6P and fructose-6P and three-carbon compounds of glycerone-P, glyceraldehyde-3P, glycerate-3P, phosphoenolpyruvate, and pyruvate. Acetyl-CoA, another important precursor metabolite, is produced by oxidative decarboxylation of pyruvate. When the enzyme genes of this pathway are examined in completely sequenced genomes, the reaction steps of three-carbon compounds from glycerone-P to pyruvate form a conserved core module, which is found in almost all organisms and which sometimes contains operon structures in bacterial genomes. Gluconeogenesis is a synthesis pathway of glucose from noncarbohydrate precursors. It is essentially a reversal of glycolysis with minor variations of alternative paths.

## Glycolysis (Embden-Meyerhof pathway), glucose => pyruvate (module M00001, complete in this genome)
1. alpha-D-Glucose => alpha-D-Glucose 6-phosphate. ATP + alpha-D-Glucose <=> ADP + alpha-D-Glucose 6-phosphate (R01786, EC 2.7.1.2). Catalysed by glucokinase: ON006_25975, ON006_28290.
2. alpha-D-Glucose 6-phosphate <=> D-Fructose 6-phosphate (R13199, EC 5.3.1.9). Catalysed by glucose-6-phosphate isomerase: pgi (ON006_10875).
3. D-Fructose 6-phosphate => D-Fructose 1,6-bisphosphate. ATP + D-Fructose 6-phosphate <=> ADP + D-Fructose 1,6-bisphosphate (R00756, EC 2.7.1.11). Catalysed by 6-phosphofructokinase 1: pfkA (ON006_21185); 6-phosphofructokinase 2: ON006_29490.
4. D-Fructose 1,6-bisphosphate <=> Glycerone phosphate + D-Glyceraldehyde 3-phosphate (R01068, EC 4.1.2.13). Catalysed by fructose-bisphosphate aldolase, class II: ON006_02315, fbaA (ON006_17765).
5. Glycerone phosphate <=> D-Glyceraldehyde 3-phosphate. D-Glyceraldehyde 3-phosphate <=> Glycerone phosphate (R01015, EC 5.3.1.1). Catalysed by triosephosphate isomerase (TIM): tpiA (ON006_25500).
6. D-Glyceraldehyde 3-phosphate <=> 3-Phospho-D-glyceroyl phosphate. D-Glyceraldehyde 3-phosphate + Orthophosphate + NAD+ <=> 3-Phospho-D-glyceroyl phosphate + NADH + H+ (R01061, EC 1.2.1.12). Catalysed by glyceraldehyde 3-phosphate dehydrogenase (phosphorylating): gap (ON006_09820), gap (ON006_12740).
7. 3-Phospho-D-glyceroyl phosphate <=> 3-Phospho-D-glycerate. ATP + 3-Phospho-D-glycerate <=> ADP + 3-Phospho-D-glyceroyl phosphate (R01512, EC 2.7.2.3). Catalysed by phosphoglycerate kinase: ON006_17820.
8. 3-Phospho-D-glycerate <=> 2-Phospho-D-glycerate. 2-Phospho-D-glycerate <=> 3-Phospho-D-glycerate (R01518, EC 5.4.2.12). Catalysed by 2,3-bisphosphoglycerate-independent phosphoglycerate mutase: gpmI (ON006_28530).
9. 2-Phospho-D-glycerate <=> Phosphoenolpyruvate. 2-Phospho-D-glycerate <=> Phosphoenolpyruvate + H2O (R00658, EC 4.2.1.11). Catalysed by enolase 1/2/3: eno (ON006_28520).
10. Phosphoenolpyruvate => Pyruvate. ATP + Pyruvate <=> ADP + Phosphoenolpyruvate (R00200, EC 2.7.1.40). Catalysed by pyruvate kinase: pyk (ON006_22625).

## Pyruvate oxidation, pyruvate => acetyl-CoA (module M00307, complete in this genome)
1. Pyruvate + Thiamin diphosphate => 2-(alpha-Hydroxyethyl)thiamine diphosphate. Pyruvate + Thiamin diphosphate <=> 2-(alpha-Hydroxyethyl)thiamine diphosphate + CO2 (R00014, EC 1.2.4.1). Catalysed by pyruvate dehydrogenase E1 component subunit alpha: pdhA (ON006_25590); pyruvate dehydrogenase E1 component subunit beta: ON006_23460.
2. 2-(alpha-Hydroxyethyl)thiamine diphosphate + Enzyme N6-(lipoyl)lysine <=> [Dihydrolipoyllysine-residue acetyltransferase] S-acetyldihydrolipoyllysine + Thiamin diphosphate (R03270, EC 1.2.4.1). Catalysed by pyruvate dehydrogenase E1 component subunit alpha: pdhA; pyruvate dehydrogenase E1 component subunit beta: ON006_23460.
3. [Dihydrolipoyllysine-residue acetyltransferase] S-acetyldihydrolipoyllysine <=> Acetyl-CoA + Enzyme N6-(dihydrolipoyl)lysine. Acetyl-CoA + Enzyme N6-(dihydrolipoyl)lysine <=> CoA + [Dihydrolipoyllysine-residue acetyltransferase] S-acetyldihydrolipoyllysine (R02569, EC 2.3.1.12). Catalysed by pyruvate dehydrogenase E2 component (dihydrolipoyllysine-residue acetyltransferase): ON006_01905.
- Alternative to steps 1-3: Pyruvate => Acetyl-CoA. Pyruvate + CoA + NAD+ <=> Acetyl-CoA + CO2 + NADH + H+ (R00209, EC 1.2.1.104). Catalysed by pyruvate dehydrogenase E1 component subunit alpha: pdhA; pyruvate dehydrogenase E1 component subunit beta: ON006_23460; dihydrolipoyl dehydrogenase: lpdA (ON006_26160); pyruvate dehydrogenase E2 component (dihydrolipoyllysine-residue acetyltransferase): ON006_01905.
4. Enzyme N6-(dihydrolipoyl)lysine <=> Enzyme N6-(lipoyl)lysine. Enzyme N6-(dihydrolipoyl)lysine + NAD+ <=> Enzyme N6-(lipoyl)lysine + NADH + H+ (R07618, EC 1.8.1.4). Catalysed by dihydrolipoyl dehydrogenase: lpdA.

## Further reactions
- D-Fructose 1,6-bisphosphate => D-Fructose 6-phosphate. D-Fructose 1,6-bisphosphate + H2O <=> D-Fructose 6-phosphate + Orthophosphate (R00762, EC 3.1.3.11). Catalysed by fructose-1,6-bisphosphatase I: fbp (ON006_26730).
- alpha-D-Glucose <=> beta-D-Glucose (R01602, EC 5.1.3.3). Catalysed by aldose 1-epimerase: ON006_12540, ON006_18390, ON006_31330.
- beta-D-Glucose => beta-D-Glucose 6-phosphate. ATP + beta-D-Glucose <=> ADP + beta-D-Glucose 6-phosphate (R01600, EC 2.7.1.2). Catalysed by glucokinase: ON006_25975, ON006_28290.
- alpha-D-Glucose 6-phosphate <=> beta-D-Glucose 6-phosphate (R02739, EC 5.3.1.9). Catalysed by glucose-6-phosphate isomerase: pgi.
- alpha-D-Glucose 6-phosphate <=> beta-D-Fructose 6-phosphate (R02740, EC 5.3.1.9). Catalysed by glucose-6-phosphate isomerase: pgi.
- D-Glyceraldehyde 3-phosphate => 3-Phospho-D-glycerate. D-Glyceraldehyde 3-phosphate + NADP+ + H2O <=> 3-Phospho-D-glycerate + NADPH + H+ (R01058, EC 1.2.1.9). Catalysed by glyceraldehyde-3-phosphate dehydrogenase (NADP+): ON006_16810.
- Acetate => Acetyl-CoA. ATP + Acetate + CoA <=> AMP + Diphosphate + Acetyl-CoA (R00235, EC 6.2.1.1). Catalysed by acetyl-CoA synthetase: acs (ON006_18620).
- Acetaldehyde <=> Acetate. Acetaldehyde + NAD+ + H2O <=> Acetate + NADH + H+ (R00710, EC 1.2.1.3). Catalysed by aldehyde dehydrogenase (NAD+): ON006_15040.
- Acetaldehyde <=> Acetate. Acetaldehyde + NADP+ + H2O <=> Acetate + NADPH + H+ (R00711, EC 1.2.1.-). Catalysed by aldehyde dehydrogenase: ON006_04585.
- Ethanol <=> Acetaldehyde. Ethanol + NADP+ <=> Acetaldehyde + NADPH + H+ (R00746, EC 1.1.1.2). Catalysed by alcohol dehydrogenase (NADP+): ON006_15620.
- Ethanol <=> Acetaldehyde. Ethanol + NAD+ <=> Acetaldehyde + NADH + H+ (R00754, EC 1.1.1.1). Catalysed by alcohol dehydrogenase, propanol-preferring: ON006_04965, adhP (ON006_05060), adhP (ON006_05765).
- D-Glucose 1-phosphate => alpha-D-Glucose. D-Glucose 1-phosphate + H2O <=> alpha-D-Glucose + Orthophosphate (R00947, EC 3.1.3.10). Catalysed by glucose-1-phosphatase: ON006_01880.
- D-Glucose 1-phosphate <=> alpha-D-Glucose 6-phosphate (R00959, EC 5.4.2.2). Catalysed by phosphoglucomutase: ON006_18900.

## Modules complete in this genome
- Glycolysis, core module involving three-carbon compounds (M00002)
- Glycolysis (Embden-Meyerhof pathway), glucose => pyruvate (M00001)
- Pyruvate oxidation, pyruvate => acetyl-CoA (M00307)
